Organism: Wolinella succinogenes DSM 1740. Proteins placed by automatic annotation (unreviewed entries).

Member: S-adenosylmethionine:tRNA ribosyltransferase-isomerase (EC 2.4.99.17). Genes: queA (WS0868, Q7M9J7)
  7-aminomethyl-7-carbaguanosine(34) in tRNA + S-adenosyl-L-methionine = epoxyqueuosine(34) in tRNA + adenine + L-methionine + 2 H(+) [RHEA:32155]
Member: epoxyqueuosine reductase (EC 1.17.99.6). Genes: queH (WS0061, Q7MSW2)
  epoxyqueuosine(34) in tRNA + AH2 = queuosine(34) in tRNA + A + H2O [RHEA:32159]

Pathway: tRNA-queuosine biosynthesis (trna modification) in Wolinella succinogenes DSM 1740.
